Organism: Quercus lobata
Source: MapMan bin assignment (PLAZA 5.0)

NET-type nexus protein families (7):
LOC115984426, NET1D, QL09p017840, LOC115994644, LOC115957373, LOC115972580, QL06p001382

MapMan bin: Cytoskeleton organisation > microfilament network > actin-membrane compartment interaction
Identifier: 20.2.5
Parent bin: Cytoskeleton organisation > microfilament network
Child terms with annotated genes: Cytoskeleton organisation > microfilament network > actin-membrane compartment interaction > NET-type actin-membrane nexus protein families (7)
